LPS O-antigen biosynthesis in Idiomarina aquatica

Class: Bacterial outer membrane biogenesis. Proteins placed by automatic annotation (unreviewed entries).

Member: dTDP-4-dehydrorhamnose reductase (EC 1.1.1.133). Genes: DEU29_102107 (A0A4R6PSV3)
  dTDP-beta-L-rhamnose + NADP(+) = dTDP-4-dehydro-beta-L-rhamnose + NADPH + H(+) [RHEA:21796]
Member: UDP-N-acetylglucosamine--undecaprenyl-phosphate N-acetylglucosaminephosphotransferase (EC 2.7.8.33). Genes: wecA (DEU29_102153, A0A4R6PPY4)
  di-trans,octa-cis-undecaprenyl phosphate + UDP-N-acetyl-alpha-D-glucosamine = N-acetyl-alpha-D-glucosaminyl-di-trans,octa-cis-undecaprenyl diphosphate + UMP [RHEA:28090]
